# Kcns3
Organism: Rattus norvegicus (translated from human by orthology)
Evidence: text mining, prediction, high-throughput screens or automatic expansion of pathway diagrams; not curated as such by hand
Identifier: O88759
Protein name: Delayed-rectifier potassium channel regulatory subunit KCNS3

Text-mined or predicted regulation:
- Transcription factors without a cited paper, each regulates transcription of Kcns3: A0A8I5ZMQ8, A6IHU9, Egr1, Esr1, Fos, Foxa1, Gata2, Gata3, Mitf, Tfap2c [PAZAR, DoRothEA confidence D]; Nr5a2 [ReMap, DoRothEA confidence D]